# Nitrogen metabolism - Methanothrix soehngenii
KEGG pathway mcj00910
Organism: Methanothrix soehngenii (Prokaryotes > Archaea > Methanobacteriota > Methanothrix)
Derived from the reference map by orthology, which does not show that the pathway is active here.
Class: Metabolism > Energy metabolism

The biological process of the nitrogen cycle is a complex interplay among different microorganisms catalyzing different reactions, where nitrogen is found in various oxidation states ranging from +5 in nitrate to -3 in ammonia. The core nitrogen cycle involves four reduction pathways and two oxidation pathways. Nitrogen fixation is the process of reducing atmospheric molecular nitrogen to ammonia, a biologically useful reduced form incorporated into amino acids and other vital compounds. The ability of fixing atmospheric nitrogen by the nitrogenase enzyme complex is present in restricted prokaryotes (diazotrophs). The other reduction pathways are assimilatory nitrate reduction and dissimilatory nitrate reduction both for conversion to ammonia, and denitrification. Denitrification is a respiration in which nitrate or nitrite is reduced as a terminal electron acceptor under low oxygen or anoxic conditions, producing gaseous nitrogen compounds (N2, NO and N2O) to the atmosphere. The two oxidation pathways are nitrification and anaerobic ammonium oxidation (anammox). Nitrification is the oxidation of ammonia (NH3) with oxygen into nitrite followed by the oxidation of nitrite into nitrate. The first step is performed by ammonia-oxidizing microorganisms (e.g., Nitrosomonas and Nitrosococcus) and the second step by nitrite-oxidizing microorganisms (e.g., Nitrobacter). Anammox is a biochemical process of oxidizing ammonium (NH4+) into dinitrogen gas (N2) using nitrite as an electron acceptor. It occurs in the anammoxosome, a membrane bound compartment inside the cytoplasm, of anammox bacteria (e.g., Planctomycetes).

Reactions:
* Nitrogen => Ammonia. 16 ATP + Nitrogen + 8 Reduced ferredoxin + 8 H+ + 16 H2O <=> 16 Orthophosphate + 16 ADP + 8 Oxidized ferredoxin + 2 Ammonia + Hydrogen (R05185, EC 1.18.6.1). Catalysed by nitrogenase molybdenum-iron protein alpha chain: nifD2 (MCON_0610); nitrogenase iron protein NifH: nifH2 (MCON_0607); nitrogenase molybdenum-iron protein beta chain: nifK (MCON_0611).
* Carbamoyl phosphate => Carbamate. ATP + Carbamate <=> ADP + Carbamoyl phosphate (R01395, EC 2.7.2.2). Catalysed by carbamate kinase: arcC (MCON_2233).
* Ammonia => L-Glutamine. ATP + L-Glutamate + Ammonia <=> ADP + Orthophosphate + L-Glutamine (R00253, EC 6.3.1.2). Catalysed by glutamine synthetase: glnA (MCON_0129), glnA (MCON_1873).
* L-Glutamate <=> Ammonia. L-Glutamate + NAD+ + H2O <=> 2-Oxoglutarate + Ammonia + NADH + H+ (R00243, EC 1.4.1.3). Catalysed by glutamate dehydrogenase (NAD(P)+): gdhA (MCON_3302).
* L-Glutamate <=> Ammonia. L-Glutamate + NADP+ + H2O <=> 2-Oxoglutarate + Ammonia + NADPH + H+ (R00248, EC 1.4.1.13, 1.4.1.3). Catalysed by glutamate dehydrogenase (NAD(P)+): gdhA; glutamate synthase (NADPH) small chain: gltA (MCON_2737).
* L-Glutamine => L-Glutamate. 2 L-Glutamate + NADP+ <=> L-Glutamine + 2-Oxoglutarate + NADPH + H+ (R00114, EC 1.4.1.13). Catalysed by glutamate synthase (NADPH) small chain: gltA.
* CO2 => HCO3-. HCO3- + H+ <=> CO2 + H2O (R10092, EC 4.2.1.1). Catalysed by carbonic anhydrase: MCON_1210.
* Hydroxylamine => Ammonia. Ammonia + NAD+ + H2O <=> Hydroxylamine + NADH + H+ (R00143, EC 1.7.99.1). Catalysed by hydroxylamine reductase: hcp (MCON_2044).

Compounds on the reference map, across all species:
Oxygen; CO2; Ammonia; L-Glutamate; Formate; L-Glutamine; Nitrite; Carbamoyl phosphate; Hydroxylamine; Nitrate; HCO3-; Formamide; Nitric oxide; Nitrogen; Nitrile; Nitrous oxide; Cyanate; Carbamate; Hydrazine; Nitroalkane

Modules complete in this genome:
* Nitrogen fixation, nitrogen => ammonia (M00175)

Related pathways:
* Arginine biosynthesis; Alanine, aspartate and glutamate metabolism; Glyoxylate and dicarboxylate metabolism; Methane metabolism; Other carbon fixation pathways
